23S rRNA modification in Kroppenstedtia eburnea DSM 45196

Genome GCF_013282215.1 (Bacilli); 4 of 12 orthologous groups present.

- RlmH, 23S rRNA pseudoU1915 N3-methylase RlmH (COG1576; EC 2.1.1.177): GXN75_RS17280 (WP_076523670.1, 159 aa)
  pseudouridine(1915) in 23S rRNA + S-adenosyl-L-methionine = N(3)-methylpseudouridine(1915) in 23S rRNA + S-adenosyl-L-homocysteine + H(+)
- RlmN, 23S rRNA A2503 and tRNA A37 adenine C2-methylase RlmN (COG0820; EC 2.1.1.192): GXN75_RS10740 (WP_009708997.1, 350 aa)
  (1) adenosine(2503) in 23S rRNA + 2 reduced [2Fe-2S]-[ferredoxin] + 2 S-adenosyl-L-methionine = 2-methyladenosine(2503) in 23S rRNA + 5'-deoxyadenosine + L-methionine + 2 oxidized [2Fe-2S]-[ferredoxin] + S-adenosyl-L-homocysteine. (2) adenosine(37) in tRNA + 2 reduced [2Fe-2S]-[ferredoxin] + 2 S-adenosyl-L-methionine = 2-methyladenosine(37) in tRNA + 5'-deoxyadenosine + L-methionine + 2 oxidized [2Fe-2S]-[ferredoxin] + S-adenosyl-L-homocysteine
- RluA, 23S rRNA- or tRNA-specific pseudouridine synthase RluA (COG0564; EC 5.4.99.28;EC 5.4.99.29): GXN75_RS02625 (WP_076525677.1, 300 aa), GXN75_RS04035 (WP_076524597.1, 308 aa), GXN75_RS11030 (WP_076523328.1, 310 aa)
  uridine(32) in tRNA = pseudouridine(32) in tRNA; uridine(746) in 23S rRNA = pseudouridine(746) in 23S rRNA
- MrnC, 23S rRNA maturation mini-RNase III (COG1939; EC 3.1.26.-): GXN75_RS01175 (WP_076525357.1, 143 aa)
Not found in this genome: RlmE (COG0293), RlmF (COG3129), RlmJ (COG2961), RlmK (COG1092), RlmL (COG0116), RlmM (COG2933), RlhA (COG0826), YhaM (COG3481)
